TRNA-queuosine biosynthesis in Methylobacillus flagellatus KT

Class: tRNA modification. Proteins placed by automatic annotation (unreviewed entries).

Member: S-adenosylmethionine:tRNA ribosyltransferase-isomerase (EC 2.4.99.17). Genes: queA (Mfla_0423, Q1H494)
  7-aminomethyl-7-carbaguanosine(34) in tRNA + S-adenosyl-L-methionine = epoxyqueuosine(34) in tRNA + adenine + L-methionine + 2 H(+) [RHEA:32155]
Member: epoxyqueuosine reductase (EC 1.17.99.6). Genes: queG (Mfla_1379, Q1H1J0)
  epoxyqueuosine(34) in tRNA + AH2 = queuosine(34) in tRNA + A + H2O [RHEA:32159]
